Regulon: LOC105041278 targets
Species: Elaeis guineensis
Database: PlantRegMap
Product: transcription factor NIGT1
Method: promoter scan with the factor's binding motif, no further support

Genes with the motif in their promoter (350):
LOC105033014 LOC105039059 LOC105039483 LOC105053304 LOC105057024 LOC105039094 LOC105047236 LOC105047673 LOC105057555 LOC105053797 LOC105049125 LOC105046276 LOC105043086 LOC105047297 LOC105060188 LOC105061040 LOC105049565 LOC105042170 LOC105036390 LOC105047564 LOC105056161 LOC105050303 LOC105040388 LOC105061276 LOC105042639
LOC105045995 LOC105055868 LOC105039352 LOC105053254 LOC105054785 LOC105057877 LOC105036488 LOC105043686 LOC105057188 LOC105058069 LOC105051130 LOC105033932 LOC105048576 LOC105057654 LOC105033213 LOC105040835 LOC105056697 LOC105041829 LOC105052720 LOC105041548 LOC105038947 LOC105034473 LOC105057841 LOC105055553 LOC105050192
LOC105037254 LOC105049879 LOC105048683 LOC105051040 LOC105052885 LOC105040458 LOC105044433 LOC105058328 LOC105051298 LOC105054780 LOC105046840 LOC105035421 LOC105060144 LOC105051335 LOC105032876 LOC105044105 LOC105047198 LOC105043463 LOC105043466 LOC105054873 LOC105053835 LOC105059324 LOC105044791 LOC105061037 LOC105036038
LOC105031943 LOC105050044 LOC105032211 LOC105061032 LOC105035182 LOC105046629 LOC105033715 LOC105046358 LOC105038230 LOC105053896 LOC105058774 LOC105049596 LOC105032141 LOC105052591 LOC105037660 TRNAV-AAC LOC105049893 LOC105054977 LOC105057687 LOC105041249 LOC105057208 LOC105055688 LOC105036714 LOC105052194 LOC105040778
LOC105038964 LOC105045947 LOC105042851 LOC105047312 LOC105056587 LOC105047141 LOC105045878 LOC105041513 LOC105052471 LOC105055563 LOC105033543 LOC105040694 LOC105059229 TRNAE-UUC LOC105041523 LOC105050324 LOC105034340 LOC105037547 LOC105055575 LOC105041220 ndhE LOC105061054 LOC105048026 LOC105051751 LOC105031967
LOC105057697 LOC105044025 LOC105058415 LOC105050909 LOC105034586 LOC105060782 LOC105057896 LOC105055978 LOC105037115 LOC105050115 LOC105053901 LOC105050150 LOC105043931 LOC105053039 LOC105036516 LOC105044513 LOC105034975 LOC105049939 LOC105059423 LOC105040069 LOC105036792 LOC105051790 LOC105058201 LOC105057259 LOC105046870
LOC105048822 LOC105042755 LOC105052921 LOC105058662 LOC105046735 LOC105054122 LOC105048453 LOC105033889 LOC105046291 LOC105037300 LOC105050046 LOC105040700 LOC105061281 LOC105040176 LOC105060988 LOC105045377 LOC105039233 LOC105035317 LOC105048888 LOC105046029 LOC105043706 LOC105036374 LOC105047237 LOC105059212 LOC105041474
TRNAT-UGU LOC105042925 LOC105052962 LOC105041898 LOC105058234 LOC105057004 LOC105045333 LOC105052860 LOC105038493 LOC105042868 LOC105040934 LOC105057183 LOC105041917 LOC105038633 LOC105060316 LOC105058555 LOC105049353 LOC105043497 LOC105033246 LOC105051618 LOC105056170 LOC105056918 LOC105059007 LOC105034097 LOC105046159
LOC105047448 LOC105044206 LOC105057244 LOC105040978 LOC105050743 LOC105037221 LOC105041348 LOC105041217 LOC105040074 LOC105040313 LOC105041156 LOC105042829 LOC105038172 LOC105053307 LOC105056160 LOC105058834 LOC105040844 LOC105056439 LOC105058842 LOC105034663 LOC105055635 LOC105042713 LOC105039728 LOC105034863 LOC105052693
LOC105035403 LOC105061452 LOC105045361 LOC105040209 LOC105042086 LOC105045334 LOC105047932 LOC105044374 LOC105055013 LOC105058028 LOC105046053 LOC105060185 LOC105039779 LOC105038195 LOC105048321 LOC105054732 LOC105039731 LOC105052368 LOC105044107 LOC105052949 LOC105044898 LOC105046335 LOC105032751 LOC105047814 LOC105051870
LOC105041243 LOC105038039 LOC105051882 LOC105043152 LOC105046024 LOC105042562 LOC105046763 LOC105056087 LOC105053867 LOC105042006 LOC105056903 LOC105060979 LOC105034525 LOC105052594 LOC105053775 LOC105060488 LOC105045703 LOC105036587 LOC105038316 LOC105049152 LOC105038473 LOC105037553 LOC105057859 LOC105036593 LOC105061324
LOC105036866 LOC105032297 LOC105041796 LOC105060677 LOC105060046 LOC105052282 LOC105040330 LOC105052193 LOC105050954 LOC105033613 TRNAQ-UUG LOC105044447 LOC105046091 LOC105044458 LOC105032064 LOC105050730 LOC105039588 LOC105039486 LOC105056671 LOC105038254 LOC105049578 LOC105046060 LOC105057189 LOC105037182 LOC105036280
LOC105033633 LOC105051129 LOC105040435 LOC105058579 LOC105047782 LOC105061490 LOC105045782 LOC105045652 LOC105034333 LOC105040189 LOC105057651 LOC105049335 LOC105052897 LOC105045853 LOC105034373 LOC105034224 LOC105033941 LOC105048997 LOC105048220 LOC105050624 LOC105032325 LOC105057827 LOC105042494 LOC105032909 LOC105045807
LOC105037987 LOC105036163 LOC105046667 LOC105036839 LOC105053321 LOC105058264 LOC105059192 LOC105052083 LOC105041268 LOC105055816 LOC105040569 LOC105056224 LOC105057837 LOC105038111 LOC105057829 LOC105047381 LOC105044666 LOC105057218 TRNAR-CCG LOC105033937 LOC105033709 LOC105047487 LOC105055808 LOC105037320 LOC105033927
